# Plant reproduction > flowering > flowering modulation > FT-FD floral activator complex

Organism: Manihot esculenta
Source: MapMan bin assignment (MapMan store resource 540)

Plant reproduction > flowering > flowering modulation > FT-FD floral activator complex > florigen component (FT) (2):
LOC110628860, LOC110630433

Plant reproduction > flowering > flowering modulation > FT-FD floral activator complex > co-activator component (FD/FDP) (3):
- LOC110627574 (protein FD)
- LOC110608470 (protein FD)
- manes.05g144400

Identifier: 28.1.3.1
Parent bin: Plant reproduction > flowering > flowering modulation
Child terms with annotated genes: Plant reproduction > flowering > flowering modulation > FT-FD floral activator complex > florigen component (FT) (2); Plant reproduction > flowering > flowering modulation > FT-FD floral activator complex > co-activator component (FD/FDP) (3)
